DTTP biosynthesis in Asanoa ferruginea

Class: Pyrimidine metabolism. Proteins placed by automatic annotation (unreviewed entries).

Member: thymidylate synthase (EC 2.1.1.45). Genes: thyA (DFJ67_5414, A0A3D9ZPT4)
  dUMP + (6R)-5,10-methylene-5,6,7,8-tetrahydrofolate = 7,8-dihydrofolate + dTMP [RHEA:12104]
Member: thymidylate synthase (FAD) (EC 2.1.1.148). Genes: thyX (DFJ67_3942, A0A3D9ZPQ5)
  dUMP + (6R)-5,10-methylene-5,6,7,8-tetrahydrofolate + NADPH + H(+) = dTMP + (6S)-5,6,7,8-tetrahydrofolate + NADP(+) [RHEA:29043]
